Organism: Homo sapiens

Components:
1. LIN7A (Protein lin-7 homolog A, UniProt O14910)
2. ACO1 (Cytoplasmic aconitate hydratase, UniProt P21399)
3. CDA (Cytidine deaminase, UniProt P32320)
4. MPP2 (MAGUK p55 subfamily member 2, UniProt Q14168)
5. HAGHL (Hydroxyacylglutathione hydrolase-like protein, UniProt Q6PII5)
6. PALS2 (Protein PALS2, UniProt Q9NZW5)

hu.MAP: huMAP3_10716.1
Evidence: machine learning method evidence used in automatic assertion (ECO:0008004)

Complex: Predicted complex ACO1-CDA-HAGHL-LIN7A and others
Complex Portal accession: CPX-18160